Osmoregulated periplasmic glucan (OPG) biosynthesis in Swaminathania salitolerans

Class: Glycan metabolism. Proteins placed by automatic annotation (unreviewed entries).

Other members. Genes: opgG (SSA02_19820, A0A511BR71)
